# Quorum sensing - Metallosphaera sedula DSM 5348
KEGG pathway mse02024
Organism: Metallosphaera sedula DSM 5348 (Prokaryotes > Archaea > Thermoproteota > Metallosphaera)
The steps and any description are KEGG's general ones. This genome's genes are matched to them by orthology.
Class: Cellular Processes > Cellular community - prokaryotes

## Genes
* Msed_1687: anthranilate synthase, component I [K01657; EC 4.1.3.27]
* Msed_1686: anthranilate synthase, component II [K01658; EC 4.1.3.27]
* Msed_1015: AMP-dependent synthetase and ligase [K01897; EC 6.2.1.3]
* Msed_1615: AMP-dependent synthetase and ligase [K01897; EC 6.2.1.3]
* Msed_1046: extracellular solute-binding protein, family 5 [K02035]
* Msed_2203: extracellular solute-binding protein, family 5 [K02035]
* Msed_0443: binding-protein-dependent transport systems inner membrane component [K02033]
* Msed_1047: binding-protein-dependent transport systems inner membrane component [K02033]
* Msed_1382: binding-protein-dependent transport systems inner membrane component [K02033]
* Msed_2204: binding-protein-dependent transport systems inner membrane component [K02033]
* Msed_0444: binding-protein-dependent transport systems inner membrane component [K02034]
* Msed_1048: binding-protein-dependent transport systems inner membrane component [K02034]
* Msed_1381: ABC-type dipeptide/oligopeptide/nickel transport systems permease components-like protein [K02034]
* Msed_2205: binding-protein-dependent transport systems inner membrane component [K02034]
* Msed_0445: oligopeptide/dipeptide ABC transporter, ATPase subunit [K02031]
* Msed_1049: oligopeptide/dipeptide ABC transporter, ATPase subunit [K02031]
* Msed_1380: ABC transporter related protein [K02031]
* Msed_2206: oligopeptide/dipeptide ABC transporter, ATPase subunit [K02031]
* Msed_0446: oligopeptide/dipeptide ABC transporter, ATPase subunit [K02032]
* Msed_2207: oligopeptide/dipeptide ABC transporter, ATPase subunit [K02032]
* Msed_0114: protein translocase subunit secY/sec61 alpha [K03076]
* Msed_1631: signal recognition particle-docking protein FtsY [K03110]
* Msed_1757: signal recognition particle subunit FFH/SRP54 (srp54) [K03106; EC 3.6.5.4]
* Msed_1035: phosphoesterase [K01114; EC 3.1.4.3]
